Path2Models BMID000000141857: alpha-Linolenic acid metabolism
Organism: Exiguobacterium sp. (strain ATCC BAA-1283 / AT1b)
9 reactions and 4 genes.
The model assigns no subsystems; reactions are grouped by the KEGG pathway of their KEGG reaction, so a group may be only a fragment of its pathway. Arrows are two-way because the pipeline did not curate directions.

reaction | equation | compartment | EC | gene rule | PMID
R07899 | CoA + OPC4-3-ketoacyl-CoA <=> acetyl-CoA(4-) + jasmonoyl-CoA | intracellular | 2.3.1.16 | EAT1b_0816 or MetaCyc_GI4R_820_MONOMER | -
R07895 | CoA + OPC6-3-ketoacyl-CoA <=> acetyl-CoA(4-) + OPC4-CoA | intracellular | 2.3.1.16 | EAT1b_0816 or MetaCyc_GI4R_820_MONOMER | -
R07891 | CoA + OPC8-3-ketoacyl-CoA <=> acetyl-CoA(4-) + OPC6-CoA | intracellular | 2.3.1.16 | EAT1b_0816 or MetaCyc_GI4R_820_MONOMER | -
R07897 | H2O + OPC4-trans-2-enoyl-CoA <=> OPC4-3-hydroxyacyl-CoA | intracellular | 4.2.1.17, 4.2.1.74 | MetaCyc_GI4R_2595_MONOMER | -
R07898 | H(+) + NADH(2-) + OPC4-3-ketoacyl-CoA <=> OPC4-3-hydroxyacyl-CoA + NAD(+) | intracellular | 1.1.1.211, 1.1.1.35 | MetaCyc_GI4R_821_MONOMER | -
R07890 | H(+) + NADH(2-) + OPC8-3-ketoacyl-CoA <=> OPC8-3-hydroxyacyl-CoA + NAD(+) | intracellular | 1.1.1.211, 1.1.1.35 | MetaCyc_GI4R_821_MONOMER | -
R07889 | H2O + OPC8-trans-2-enoyl-CoA <=> OPC8-3-hydroxyacyl-CoA | intracellular | 4.2.1.17, 4.2.1.74 | MetaCyc_GI4R_2595_MONOMER | -
R07894 | H(+) + NADH(2-) + OPC6-3-ketoacyl-CoA <=> OPC6-3-hydroxyacyl-CoA + NAD(+) | intracellular | 1.1.1.211, 1.1.1.35 | MetaCyc_GI4R_821_MONOMER | -
R07893 | H2O + OPC6-trans-2-enoyl-CoA <=> OPC6-3-hydroxyacyl-CoA | intracellular | 4.2.1.17, 4.2.1.74 | MetaCyc_GI4R_2595_MONOMER | -

Genes: EAT1b_0816, MetaCyc_GI4R_820_MONOMER, MetaCyc_GI4R_2595_MONOMER, MetaCyc_GI4R_821_MONOMER